Organism: Ostreococcus lucimarinus
Source: MapMan bin assignment (Mercator4 X4, Ensembl Plants 39)

Genes assigned to this bin (1):
- OSTLU_26180 (predicted protein)

MapMan bin: Protein biosynthesis > translation initiation > pre-initiation complex (PIC) > eIF3 mRNA-to-PIC binding complex > eIF3j component
Identifier: 17.3.1.6.10
Parent bin: Protein biosynthesis > translation initiation > pre-initiation complex (PIC) > eIF3 mRNA-to-PIC binding complex
